Ubiquinone biosynthesis in Eoetvoesiella caeni

Class: Cofactor biosynthesis. Proteins placed by automatic annotation (unreviewed entries).

Member: 4-hydroxybenzoate polyprenyltransferase (EC 2.5.1.39). Genes: ubiA (DFR37_102154, A0A366HGJ1)
  all-trans-octaprenyl diphosphate + 4-hydroxybenzoate = 4-hydroxy-3-(all-trans-octaprenyl)benzoate + diphosphate [RHEA:27782]
Member: 2-methoxy-6-polyprenyl-1,4-benzoquinol methylase (EC 2.1.1.201); demethylmenaquinone methyltransferase (EC 2.1.1.163). Genes: ubiE (DFR37_107170, A0A366H8K3)
  a 2-methoxy-6-(all-trans-polyprenyl)benzene-1,4-diol + S-adenosyl-L-methionine = a 5-methoxy-2-methyl-3-(all-trans-polyprenyl)benzene-1,4-diol + S-adenosyl-L-homocysteine + H(+) [RHEA:28286]
  a 2-demethylmenaquinol + S-adenosyl-L-methionine = a menaquinol + S-adenosyl-L-homocysteine + H(+) [RHEA:42640]
Member: 4-hydroxy-3-polyprenylbenzoate decarboxylase (EC 4.1.1.98). Genes: ubiD (DFR37_105218, A0A366HB46)
  a 4-hydroxy-3-(all-trans-polyprenyl)benzoate + H(+) = a 2-(all-trans-polyprenyl)phenol + CO2 [RHEA:41680]
Member: 3-demethylubiquinol 3-O-methyltransferase (EC 2.1.1.64); 2-polyprenyl-6-hydroxyphenol methylase (EC 2.1.1.222). Genes: ubiG (DFR37_101387, A0A366HJY2)
  a 3-demethylubiquinol + S-adenosyl-L-methionine = a ubiquinol + S-adenosyl-L-homocysteine + H(+) [RHEA:44380]
  a 3-(all-trans-polyprenyl)benzene-1,2-diol + S-adenosyl-L-methionine = a 2-methoxy-6-(all-trans-polyprenyl)phenol + S-adenosyl-L-homocysteine + H(+) [RHEA:31411]
Member: 3-demethoxyubiquinol 3-hydroxylase (EC 1.14.99.60). Genes: coq7 (DFR37_108136, A0A366H8W4)
  a 5-methoxy-2-methyl-3-(all-trans-polyprenyl)benzene-1,4-diol + AH2 + O2 = a 3-demethylubiquinol + A + H2O [RHEA:50908]
Other members. Genes: DFR37_11338 (A0A366H314), DFR37_107174 (A0A366H9C9), ubiJ (DFR37_107173, A0A366H9T7), DFR37_105158 (A0A366HAY0), ubiK (DFR37_103105, A0A366HE29)
